Nucleotide Salvage Pathway in Streptomyces puniciscabiei TW1S1
Subsystem of EMBL GEMs Streptomyces puniciscabiei TW1S1, a genome-scale metabolic model of Streptomyces puniciscabiei TW1S1. It holds 96 reactions and 68 genes.
The model file names no subsystems; reactions are grouped by the subsystem or pathway that their identifiers have in BiGG, VMH, KEGG or MetaCyc, so a group may be only a fragment of its pathway.

1. 2',3'-cyclic-nucleotide phosphodiesterase (UMP) (periplasm), EC 3.1.4.16
   2',3'-Cyclic UMP + H2O → 3'-UMP + H+  (periplasm)
   Genes: WP_069779618.1

2. 3'-nucleotidase (UMP) (periplasm), EC 3.1.3.6
   3'-UMP + H2O → Phosphate + Uridine  (periplasm)
   Genes: WP_069779618.1

3. 2',3'-cyclic-nucleotide phosphodiesterase (CMP) (periplasm), EC 3.1.4.16
   2',3'-Cyclic CMP + H2O → 3'-cmp + H+  (periplasm)
   Genes: WP_069779618.1

4. 3'-nucleotidase (CMP) (periplasm), EC 3.1.3.6
   3'-cmp + H2O → Cytidine + Phosphate  (periplasm)
   Genes: WP_069779618.1

5. 2',3'-cyclic-nucleotide phosphodiesterase (AMP) (periplasm), EC 3.1.4.16
   2',3'-Cyclic AMP + H2O → 3'-AMP + H+  (periplasm)
   Genes: WP_069779618.1

6. 3'-nucleotidase (AMP) (periplasm), EC 3.1.3.6
   3'-AMP + H2O → Adenosine + Phosphate  (periplasm)
   Genes: WP_069779618.1

7. 2',3'-cyclic-nucleotide phosphodiesterase (GMP) (periplasm), EC 3.1.4.16
   2',3'-Cyclic GMP + H2O → 3'-GMP + H+  (periplasm)
   Genes: WP_069779618.1

8. 3'-nucleotidase (GMP) (periplasm), EC 3.1.3.6
   3'-GMP + H2O → Guanosine + Phosphate  (periplasm)
   Genes: WP_069779618.1

9. Adenylate kinase, EC 2.7.4.3
   AMP + ATP ⇌ 2 ADP  (cytosol)
   Genes: WP_069779208.1

10. Adentylate kinase (GTP), EC 2.7.4.4
   AMP + GTP ⇌ ADP + GDP  (cytosol)
   Genes: WP_069779208.1

11. Ap4A synthetase, EC 2.7.7
   2 ATP + H+ → P1,P4-Bis(5'-adenosyl) tetraphosphate + Diphosphate  (cytosol)
   Genes: WP_069777124.1

12. Ap4A hydrolase, EC 3.6.1.41
   P1,P4-Bis(5'-adenosyl) tetraphosphate + H2O → 2 ADP + 2 H+  (cytosol)
   Genes: WP_069778247.1

13. ATP amine hydrolysis (spontaneous), EC 3.5.4.18
   ATP + H+ + H2O → ITP + Ammonium  (cytosol)
   Genes: none (spontaneous)

14. Adentylate kinase (ITP)
   AMP + ITP ⇌ ADP + IDP  (cytosol)
   Genes: WP_069779208.1

15. Nucleoside-triphosphatase (ITP), EC 3.6.1.5
   H2O + ITP → H+ + IDP + Phosphate  (cytosol)
   Genes: WP_069778037.1 or WP_069778795.1

16. Nucleoside triphosphate pyrophosphorylase (itp), EC 3.6.1.8
   H2O + ITP → H+ + IMP + Diphosphate  (cytosol)
   Genes: WP_069780610.1

17. Cytosine deaminase, EC 3.5.4.1
   Cytosine + H+ + H2O → Ammonium + Uracil  (cytosol)
   Genes: WP_069779239.1 or WP_069779367.1 or WP_099055082.1

18. Pyrimidine oxygenase
   H+ + NADH + O2 + Uracil → NAD+ + Ureidoacrylate peracid  (cytosol)
   Genes: (WP_069777291.1 and WP_079161816.1) or (WP_079161816.1 and WP_099054945.1)

19. Peroxyureidoacrylate hydrolase, EC 3.5.1.110
   H2O + Ureidoacrylate peracid → Carbamate + H+ + Peroxyaminoacrylate  (cytosol)
   Genes: WP_069776363.1

20. Carbamate deaminase, EC 4.2.1.104
   Carbamate + 2 H+ → CO2 + Ammonium  (cytosol)
   Genes: none (spontaneous)

21. Peroxyaminoacrylate reductase
   NADH + Peroxyaminoacrylate → 3-Aminoacrylate + H2O + NAD+  (cytosol)
   Genes: WP_069777819.1

22. 3-aminoacrylate hydrolase, EC 3.5.1.-
   3-Aminoacrylate + H+ + H2O → Malonate semialdehyde + Ammonium  (cytosol)
   Genes: WP_069777680.1

23. Uracil phosphoribosyltransferase, EC 2.4.2.9
   5-Phospho-alpha-D-ribose 1-diphosphate + Uracil → Diphosphate + UMP  (cytosol)
   Genes: WP_069781975.1 or WP_069783726.1

24. 5'-nucleotidase (UMP), EC 3.1.3.5
   H2O + UMP → Phosphate + Uridine  (cytosol)
   Genes: WP_069779618.1 or WP_079161612.1 or WP_099054856.1

25. Uridine kinase  ATPUridine, EC 2.7.1.48
   ATP + Uridine → ADP + H+ + UMP  (cytosol)
   Genes: WP_069776885.1

26. UMP kinase, EC 2.7.4.4
   ATP + UMP ⇌ ADP + UDP  (cytosol)
   Genes: WP_069778472.1 or WP_069781717.1

27. Uridine kinase (GTP:Uridine), EC 2.7.1.48
   GTP + Uridine → GDP + H+ + UMP  (cytosol)
   Genes: WP_069776885.1

28. Cytidylate kinase (CMP), EC 2.7.4.25
   ATP + CMP ⇌ ADP + CDP  (cytosol)
   Genes: WP_069781717.1

29. Nucleoside-diphosphate kinase (ATP:CDP), EC 2.7.4.6
   ATP + CDP ⇌ ADP + CTP  (cytosol)
   Genes: WP_069780907.1

30. Nucleoside-triphosphatase (CTP), EC 3.6.1.5
   CTP + H2O → CDP + H+ + Phosphate  (cytosol)
   Genes: WP_069778037.1 or WP_069778795.1

31. Ribonucleoside-diphosphate reductase (CDP), EC 1.17.4.1
   CDP + Reduced thioredoxin → DCDP + H2O + Oxidized thioredoxin  (cytosol)
   Genes: WP_069777082.1 or WP_069778339.1 or WP_069778652.1 or (WP_069778782.1 and WP_069778783.1)

32. Cytidylate kinase (dCMP), EC 2.7.4.25
   ATP + DCMP ⇌ ADP + DCDP  (cytosol)
   Genes: WP_069781717.1

33. Nucleoside-diphosphate kinase (ATP:dCDP), EC 2.7.4.6
   ATP + DCDP ⇌ ADP + DCTP  (cytosol)
   Genes: WP_069780907.1

34. DCTP deaminase, EC 3.5.4.13
   DCTP + H+ + H2O → DUTP + Ammonium  (cytosol)
   Genes: WP_069779681.1

35. DUTP diphosphatase, EC 3.6.1.23
   DUTP + H2O → DUMP + H+ + Diphosphate  (cytosol)
   Genes: WP_069778294.1

36. 5'-nucleotidase (dUMP), EC 3.1.3.89
   DUMP + H2O → Deoxyuridine + Phosphate  (cytosol)
   Genes: WP_069779618.1 or WP_079161612.1 or WP_099054856.1

37. Deoxyuridine kinase (ATP:Deoxyuridine), EC 2.7.1.21
   ATP + Deoxyuridine → ADP + DUMP + H+  (cytosol)
   Genes: WP_069778307.1

38. Nucleoside-diphosphate kinase (ATP:dUDP), EC 2.7.4.6
   ATP + DUDP ⇌ ADP + DUTP  (cytosol)
   Genes: WP_069780907.1

39. Nucleoside triphosphate pyrophosphorylase (dctp), EC 3.6.1.65
   DCTP + H2O → DCMP + H+ + Diphosphate  (cytosol)
   Genes: WP_069778911.1 or WP_079161620.1

40. 5'-nucleotidase (dCMP), EC 3.1.3.89
   DCMP + H2O → Deoxycytidine + Phosphate  (cytosol)
   Genes: WP_069779618.1

41. Deoxycytidine deaminase, EC 3.5.4.5
   Deoxycytidine + H+ + H2O → Deoxyuridine + Ammonium  (cytosol)

42. Nucleoside triphosphate pyrophosphorylase (ctp), EC 3.6.1.8
   CTP + H2O → CMP + H+ + Diphosphate  (cytosol)
   Genes: WP_069778911.1 or WP_079161620.1

43. Ribonucleoside-triphosphate reductase (CTP) (flavodoxin)
   CTP + Flavodoxin (reduced) - obsolete → DCTP + H2O + Flavodoxin (oxidized) - obsolete  (cytosol)

44. Diguanylate cyclase
   2 GTP → 2 Diphosphate + Cyclic diguanosine monophosphate  (cytosol)
   Genes: WP_069777115.1 or WP_069777343.1 or WP_069780082.1 or WP_069780153.1 or WP_069780177.1 or WP_069780455.1

45. GTP diphosphohydrolase, EC 3.6.1.5
   GTP + 2 H2O → GMP + 2 H+ + 2 Phosphate  (cytosol)
   Genes: WP_069781953.1

46. Guanylate kinase (GMP:ATP), EC 2.7.4.8
   ATP + GMP ⇌ ADP + GDP  (cytosol)
   Genes: WP_069777371.1 or WP_069781983.1

47. 5'-nucleotidase (GMP), EC 3.1.3.5
   GMP + H2O → Guanosine + Phosphate  (cytosol)
   Genes: WP_069779618.1

48. Purine-nucleoside phosphorylase (Guanosine), EC 2.4.2.15
   Guanosine + Phosphate ⇌ Guanine + Alpha-D-Ribose 1-phosphate  (cytosol)
   Genes: WP_069779055.1

49. Guanine deaminase, EC 3.5.4.3
   Guanine + H+ + H2O → Ammonium + Xanthine  (cytosol)
   Genes: WP_069776665.1 or WP_079161117.1

50. Purine-nucleoside phosphorylase (Xanthosine), EC 2.4.2.1
   Phosphate + Xanthosine ⇌ Alpha-D-Ribose 1-phosphate + Xanthine  (cytosol)
   Genes: WP_069779055.1

51. Purine-nucleoside phosphorylase (Adenosine), EC 2.4.2.1
   Adenosine + Phosphate ⇌ Adenine + Alpha-D-Ribose 1-phosphate  (cytosol)
   Genes: WP_069779055.1

52. Adenine phosphoribosyltransferase, EC 2.4.2.8
   Adenine + 5-Phospho-alpha-D-ribose 1-diphosphate → AMP + Diphosphate  (cytosol)
   Genes: WP_069781952.1

53. Purine-nucleoside phosphorylase (Deoxyadenosine), EC 2.4.2.1
   Deoxyadenosine + Phosphate ⇌ 2-Deoxy-D-ribose 1-phosphate + Adenine  (cytosol)
   Genes: WP_069779055.1

54. Purine-nucleoside phosphorylase (Deoxyguanosine), EC 2.4.2.4
   Deoxyguanosine + Phosphate ⇌ 2-Deoxy-D-ribose 1-phosphate + Guanine  (cytosol)
   Genes: WP_069779055.1

55. Purine-nucleoside phosphorylase (Deoxyinosine), EC 2.4.2.4
   Deoxyinosine + Phosphate ⇌ 2-Deoxy-D-ribose 1-phosphate + Hypoxanthine  (cytosol)
   Genes: WP_069779055.1

56. Thymidine phosphorylase, EC 2.4.2.4
   Phosphate + Thymidine ⇌ 2-Deoxy-D-ribose 1-phosphate + Thymine  (cytosol)
   Genes: WP_069779074.1

57. Hypoxanthine dehydrogenase, EC 1.17.1.4
   H2O + Hypoxanthine + NAD+ → H+ + NADH + Xanthine  (cytosol)
   Genes: WP_069778019.1 or WP_069783359.1 or (WP_069782236.1 and WP_069782237.1)

58. Xanthine dehydrogenase, EC 1.17.1.4
   H2O + NAD+ + Xanthine → H+ + NADH + Urate  (cytosol)
   Genes: WP_069778019.1 or WP_069781278.1 or WP_069783359.1 or (WP_069782236.1 and WP_069782237.1)

59. Xanthine phosphoribosyltransferase, EC 2.4.2.8
   5-Phospho-alpha-D-ribose 1-diphosphate + Xanthine → Diphosphate + Xanthosine 5'-phosphate  (cytosol)
   Genes: WP_069779680.1

60. 5'-nucleotidase (XMP), EC 3.1.3.5
   H2O + Xanthosine 5'-phosphate → Phosphate + Xanthosine  (cytosol)
   Genes: WP_069779618.1

61. Hypoxanthine phosphoribosyltransferase (Hypoxanthine), EC 2.4.2.8
   Hypoxanthine + 5-Phospho-alpha-D-ribose 1-diphosphate → IMP + Diphosphate  (cytosol)
   Genes: WP_069779482.1 or WP_069779680.1

62. Purine-nucleoside phosphorylase (Inosine), EC 2.4.2.15
   Inosine + Phosphate ⇌ Hypoxanthine + Alpha-D-Ribose 1-phosphate  (cytosol)
   Genes: WP_069779055.1

63. Guanine phosphoribosyltransferase, EC 2.4.2.8
   Guanine + 5-Phospho-alpha-D-ribose 1-diphosphate → GMP + Diphosphate  (cytosol)
   Genes: WP_069779680.1

64. GTP amine hydrolysis (spontaneous)
   GTP + H+ + H2O → Ammonium + XTP  (cytosol)
   Genes: none (spontaneous)

65. Nucleoside triphosphate pyrophosphorylase (xtp), EC 3.6.1.66
   H2O + XTP → H+ + Diphosphate + Xanthosine 5'-phosphate  (cytosol)
   Genes: WP_069780610.1

66. Linear diguanylate phosphodiesterase
   H2O + 5-Phosphoguanylyl(3->5)guanosine → 2 GMP + H+  (cytosol)

67. Nucleoside-diphosphate kinase (ATP:GDP), EC 2.7.4.6
   ATP + GDP ⇌ ADP + GTP  (cytosol)
   Genes: WP_069780907.1

68. Nucleoside-diphosphate kinase (ATP:UDP), EC 2.7.4.6
   ATP + UDP ⇌ ADP + UTP  (cytosol)
   Genes: WP_069780907.1

69. Nicotinate-nucleotide adenylyltransferase, EC 2.7.7.18
   ATP + H+ + Nicotinate D-ribonucleotide ⇌ Deamino-NAD+ + Diphosphate  (cytosol)
   Genes: WP_069780944.1

70. 5'-nucleotidase (CMP), EC 3.1.3.91
   CMP + H2O → Cytidine + Phosphate  (cytosol)
   Genes: WP_069779618.1 or WP_069782929.1

71. Cytidine deaminase, EC 3.5.4.5
   Cytidine + H+ + H2O → Ammonium + Uridine  (cytosol)
   Genes: WP_069779075.1

72. ATP:cytidine 5'-phosphotransferase, EC 2.7.1.48
   ATP + Cytidine → ADP + CMP + H+  (cytosol)
   Genes: WP_069776885.1

73. Cytidine kinase (GTP), EC 2.7.1.48
   Cytidine + GTP → CMP + GDP + H+  (cytosol)
   Genes: WP_069776885.1

74. 5'-nucleotidase (AMP), EC 3.1.3.5
   AMP + H2O → Adenosine + Phosphate  (cytosol)
   Genes: WP_069779618.1 or WP_069782929.1

75. Adenosine deaminase, EC 3.5.4.4
   Adenosine + H+ + H2O → Inosine + Ammonium  (cytosol)
   Genes: WP_069779068.1 or WP_069779232.1 or WP_099054853.1 or WP_099055103.1

76. Adenosine kinase, EC 2.7.1.74
   Adenosine + ATP → ADP + AMP + H+  (cytosol)
   Genes: WP_069779208.1 or WP_069781334.1

77. Nucleoside-triphosphatase (GTP), EC 3.6.5.6
   GTP + H2O → GDP + H+ + Phosphate  (cytosol)
   Genes: WP_069778037.1 or WP_069778795.1

78. Nucleoside triphosphate pyrophosphorylase (gtp), EC 3.6.1.8
   GTP + H2O → GMP + H+ + Diphosphate  (cytosol)
   Genes: WP_069780148.1

79. Nucleoside triphosphate tripolyhydrolase
   GTP + H2O → Guanosine + Inorganic triphosphate  (cytosol)
   Genes: WP_069781048.1

80. Ribonucleoside-diphosphate reductase (ADP), EC 1.17.4.1
   ADP + Reduced thioredoxin → DADP + H2O + Oxidized thioredoxin  (cytosol)
   Genes: WP_069777082.1 or WP_069778339.1 or WP_069778652.1 or (WP_069778782.1 and WP_069778783.1)

81. Deoxyadenylate kinase, EC 2.7.4.3
   ATP + DAMP ⇌ ADP + DADP  (cytosol)
   Genes: WP_069779208.1 or WP_069779847.1

82. Nucleoside-diphosphate kinase (ATP:dADP), EC 2.7.4.6
   ATP + DADP ⇌ ADP + DATP  (cytosol)
   Genes: WP_069780907.1

83. Nucleoside triphosphate pyrophosphorylase (datp), EC 3.6.1.19
   DATP + H2O → DAMP + H+ + Diphosphate  (cytosol)
   Genes: WP_069779380.1

84. 5'-nucleotidase (dAMP), EC 3.1.3.89
   DAMP + H2O → Deoxyadenosine + Phosphate  (cytosol)
   Genes: WP_069779618.1

85. Deoxyadenosine deaminase, EC 3.5.4.4
   Deoxyadenosine + H+ + H2O → Deoxyinosine + Ammonium  (cytosol)
   Genes: WP_069779232.1 or WP_099054853.1 or WP_099055103.1

86. Ribonucleoside-diphosphate reductase (GDP), EC 1.17.4.1
   GDP + Reduced thioredoxin → DGDP + H2O + Oxidized thioredoxin  (cytosol)
   Genes: WP_069777082.1 or WP_069778339.1 or WP_069778652.1 or (WP_069778782.1 and WP_069778783.1)

87. Deoxyguanylate kinase (dGMP:ATP), EC 2.7.4.8
   ATP + DGMP ⇌ ADP + DGDP  (cytosol)
   Genes: WP_069777371.1 or WP_069781983.1

88. Nucleoside-diphosphate kinase (ATP:dGDP), EC 2.7.4.6
   ATP + DGDP ⇌ ADP + DGTP  (cytosol)
   Genes: WP_069780907.1

89. Nucleoside triphosphate pyrophosphorylase (dgtp), EC 3.6.1.19
   DGTP + H2O → DGMP + H+ + Diphosphate  (cytosol)
   Genes: WP_069780148.1

90. 5'-nucleotidase (dGMP), EC 3.1.3.89
   DGMP + H2O → Deoxyguanosine + Phosphate  (cytosol)
   Genes: WP_069779618.1

91. Nucleoside triphosphate tripolyhydrolase, EC 3.1.5.1
   DGTP + H2O → Deoxyguanosine + Inorganic triphosphate  (cytosol)
   Genes: WP_069781048.1

92. Ribonucleoside-diphosphate reductase (UDP), EC 1.17.4.1
   Reduced thioredoxin + UDP → DUDP + H2O + Oxidized thioredoxin  (cytosol)
   Genes: WP_069777082.1 or WP_069778339.1 or WP_069778652.1 or (WP_069778782.1 and WP_069778783.1)

93. DTMP kinase, EC 2.7.4.9
   ATP + DTMP ⇌ ADP + DTDP  (cytosol)
   Genes: WP_069779530.1

94. Nucleoside-diphosphate kinase (ATP:dTDP), EC 2.7.4.6
   ATP + DTDP ⇌ ADP + DTTP  (cytosol)
   Genes: WP_069780907.1

95. 5'-nucleotidase (dTMP), EC 3.1.3.89
   DTMP + H2O → Phosphate + Thymidine  (cytosol)
   Genes: WP_069779618.1 or WP_079161612.1 or WP_099054856.1

96. Thymidine kinase (ATP:thymidine), EC 2.7.1.21
   ATP + Thymidine → ADP + DTMP + H+  (cytosol)
   Genes: WP_069778307.1

Genes: WP_069779618.1, WP_069777680.1, WP_069779068.1, WP_069779232.1, WP_099054853.1, WP_099055103.1, WP_069779208.1, WP_069781334.1, WP_069781952.1, WP_069778247.1, WP_069777124.1, WP_069779239.1, WP_069779367.1, WP_099055082.1, WP_069779075.1, WP_069776885.1, WP_069781717.1, WP_069779847.1, WP_069779681.1, WP_069777371.1, WP_069781983.1, WP_069777115.1, WP_069777343.1, WP_069780082.1, WP_069780153.1, WP_069780177.1, WP_069780455.1, WP_069779530.1, WP_069778307.1, WP_069778294.1, WP_069781953.1, WP_069776665.1, WP_079161117.1, WP_069779680.1, WP_069778019.1, WP_069783359.1, WP_069782236.1, WP_069782237.1, WP_069779482.1, WP_069780907.1, WP_069780944.1, WP_079161612.1, WP_099054856.1, WP_069782929.1, WP_069778037.1, WP_069778795.1, WP_069780148.1, WP_069780610.1, WP_069778911.1, WP_079161620.1, WP_069779380.1, WP_069781048.1, WP_069777819.1, WP_069779055.1, WP_069777291.1, WP_079161816.1, WP_099054945.1, WP_069777082.1, WP_069778339.1, WP_069778652.1, WP_069778782.1, WP_069778783.1, WP_069779074.1, WP_069778472.1, WP_069781975.1, WP_069783726.1, WP_069776363.1, WP_069781278.1